Pectin degradation in Litoreibacter ascidiaceicola

Class: Glycan metabolism. Proteins placed by automatic annotation (unreviewed entries).

Sub-pathway: 2-dehydro-3-deoxy-D-gluconate from pectin
Step 4 of 5: 5-dehydro-4-deoxy-D-glucuronate isomerase (EC 5.3.1.17). Genes: kduI (SAMN05444273_1048, A0A1M4Z1V5)
  5-dehydro-4-deoxy-D-glucuronate = 3-deoxy-D-glycero-2,5-hexodiulosonate [RHEA:23896]
